Ubiquinone biosynthesis in Ectothiorhodospira mobilis

Class: Cofactor biosynthesis. Proteins placed by automatic annotation (unreviewed entries).

Member: 4-hydroxybenzoate polyprenyltransferase (EC 2.5.1.39). Genes: ubiA (SAMN05421721_10672, A0A1I4R1D1)
  all-trans-octaprenyl diphosphate + 4-hydroxybenzoate = 4-hydroxy-3-(all-trans-octaprenyl)benzoate + diphosphate [RHEA:27782]
Member: 2-methoxy-6-polyprenyl-1,4-benzoquinol methylase (EC 2.1.1.201); demethylmenaquinone methyltransferase (EC 2.1.1.163). Genes: ubiE (SAMN05421721_10833, A0A1I4RJN2), ubiE (SAMN05421721_11842, A0A1I4SLT4)
  a 2-methoxy-6-(all-trans-polyprenyl)benzene-1,4-diol + S-adenosyl-L-methionine = a 5-methoxy-2-methyl-3-(all-trans-polyprenyl)benzene-1,4-diol + S-adenosyl-L-homocysteine + H(+) [RHEA:28286]
  a 2-demethylmenaquinol + S-adenosyl-L-methionine = a menaquinol + S-adenosyl-L-homocysteine + H(+) [RHEA:42640]
Member: 4-hydroxy-3-polyprenylbenzoate decarboxylase (EC 4.1.1.98). Genes: ubiD (SAMN05421721_10646, A0A1I4R087)
  a 4-hydroxy-3-(all-trans-polyprenyl)benzoate + H(+) = a 2-(all-trans-polyprenyl)phenol + CO2 [RHEA:41680]
Member: 3-demethylubiquinol 3-O-methyltransferase (EC 2.1.1.64); 2-polyprenyl-6-hydroxyphenol methylase (EC 2.1.1.222). Genes: ubiG (SAMN05421721_10262, A0A1I4PMJ1), ubiG (SAMN05421721_102107, A0A1I4PNU3)
  a 3-demethylubiquinol + S-adenosyl-L-methionine = a ubiquinol + S-adenosyl-L-homocysteine + H(+) [RHEA:44380]
  a 3-(all-trans-polyprenyl)benzene-1,2-diol + S-adenosyl-L-methionine = a 2-methoxy-6-(all-trans-polyprenyl)phenol + S-adenosyl-L-homocysteine + H(+) [RHEA:31411]
Other members. Genes: ubiV (SAMN05421721_101178, A0A1I4PCS9), ubiU (SAMN05421721_101179, A0A1I4PD21), ubiJ (SAMN05421721_10832, A0A1I4RJI1), ubiB (SAMN05421721_10831, A0A1I4RJJ6), ubiT (SAMN05421721_11337, A0A1I4S6H3), ubiK (SAMN05421721_1168, A0A1I4SEL6)
